mRNA surveillance pathway - Nannospalax galili (Upper Galilee mountains blind mole rat)
KEGG pathway ngi03015
Organism: Nannospalax galili (Upper Galilee mountains blind mole rat) (Eukaryotes > Animals > Mammals > Rodents)
Derived from the reference map by orthology, which does not show that the pathway is active here.
Class: Genetic Information Processing > Translation

Interactions and regulation (reference wiring, genes placed by orthology):
* Key: -> activation, -| inhibition, => induced expression, =| repressed expression, --- binding, -+- dissociation, ..> indirect effect, -/- lost interaction, ... state change.
* Ncbp1 --- Ncbp2; Upf1
* Nudt21 --- Cpsf7/Cpsf6
* Clp1 --- Pcf11
* the complex of Fip1l1 + Cpsf3 + Cpsf2 + Cpsf1 + Cpsf4/Cpsf4l --- the complex of Wdr33 + Wdr82 + Ppp1ca/Ppp1cb/Ppp1cc + Ssu72
* Nxf3 group (Nxf3, Nxf1, 103724746 [NXF], 103724751 [NXF], 103746221 [NXF]) --- Nxt1/Nxt2
* Sympk --- the complex of Cstf1 + Cstf2t/Cstf2 + Cstf3
* Dazap1/Msi1/Msi2 --- Pabpc1 group (Pabpc1, Pabpc4, Pabpc4l, Pabpc1l, Pabpc5, 103728416 [PABPC])
* Etf1 --- the complex of Upf1 + Upf3a/Upf3b
* the complex of Upf1 + Upf3a/Upf3b --- Gspt1/Gspt2
* Gspt1/Gspt2 --- Pabpc1 group
* Smg1 --- Ppp2ca group (Ppp2ca, Ppp2cb, Ppp2r1b, Ppp2r1a, Ppp2r2b, Ppp2r2d, Ppp2r2a, Ppp2r2c, Ppp2r3a, Ppp2r3c, Ppp2r3b, Ppp2r5a, Ppp2r5c, Ppp2r5d, Ppp2r5b, Ppp2r5e); Smg7
* Smg1 -> Upf1 (phosphorylation, binding/association)
* Smg7 --- Smg5/103748743 [SMG5]; Upf1
* Smg5/103748743 [SMG5] --- Upf1
* Ppp2ca group --- Smg5/103748743 [SMG5]; Smg6
* Smg6 --- Upf1
* Hbs1l --- Pelo

Genes:
* Rnmt (103727857): RNA guanine-7 methyltransferase [K00565; EC 2.1.1.56]
* Etf1 (103735153): eukaryotic translation termination factor 1 [K03265]
* Gspt1 (103731568): G1 to S phase transition 1 [K03267]
* Gspt2 (103745663): G1 to S phase transition 2 [K03267]
* Ppp2r1b (103733889): protein phosphatase 2 scaffold subunit Abeta [K03456]
* Ppp2r1a (103745507): protein phosphatase 2 scaffold subunit Aalpha [K03456]
* Ppp2r2b (103724526): protein phosphatase 2 regulatory subunit Bbeta [K04354]
* Ppp2r2d (103725821): protein phosphatase 2 regulatory subunit Bdelta [K04354]
* Ppp2r2a (103732390): protein phosphatase 2 regulatory subunit Balpha [K04354]
* Ppp2r2c (103750638): protein phosphatase 2 regulatory subunit Bgamma [K04354]
* Ppp2ca (103729809): protein phosphatase 2 catalytic subunit alpha [K04382; EC 3.1.3.16]
* Ppp2cb (103743584): protein phosphatase 2 catalytic subunit beta [K04382; EC 3.1.3.16]
* Sympk (103749208): symplekin [K06100]
* Ppp1ca (103725581): protein phosphatase 1 catalytic subunit alpha [K06269; EC 3.1.3.16]
* Ppp1cb (103730228): protein phosphatase 1 catalytic subunit beta [K06269; EC 3.1.3.16]
* Ppp1cc (103739088): protein phosphatase 1 catalytic subunit gamma [K06269; EC 3.1.3.16]
* Pelo (103734042): pelota homolog (Drosophila) [K06965]
* Smg1 (103728934): SMG1, nonsense mediated mRNA decay associated PI3K related kinase [K08873; EC 2.7.11.1]
* Smg6 (103730528): SMG6, nonsense mediated mRNA decay factor [K11124; EC 3.1.-.-]
* 103748743: protein SMG5-like [K11125]
* Smg5 (103750521): SMG5, nonsense mediated mRNA decay factor [K11125]
* Ppp2r3a (103740963): protein phosphatase 2 regulatory subunit B''alpha [K11583]
* Ppp2r3c (103744720): protein phosphatase 2 regulatory subunit B''gamma [K11583]
* Ppp2r3b (103750111): protein phosphatase 2 regulatory subunit B''beta [K11583]
* Ppp2r5a (103727046): protein phosphatase 2 regulatory subunit B'alpha [K11584]
* Ppp2r5c (103727634): protein phosphatase 2 regulatory subunit B'gamma [K11584]
* Ppp2r5d (103730801): protein phosphatase 2 regulatory subunit B'delta [K11584]
* Ppp2r5b (103738772): protein phosphatase 2 regulatory subunit B'beta [K11584]
* Ppp2r5e (103747958): protein phosphatase 2 regulatory subunit B'epsilon [K11584]
* Ddx39b (103724455): DExD-box helicase 39B [K12812; EC 5.6.2.7]
* Acin1 (103739470): apoptotic chromatin condensation inducer 1 [K12875]
* Rbm8a (103729513): RNA binding motif protein 8A [K12876]
* Magoh (103737464): mago homolog, exon junction complex core component [K12877]
* Magohb (103738748): protein mago nashi homolog 2 [K12877]
* Alyref (103730234): Aly/REF export factor [K12881]
* Ncbp1 (103745703): nuclear cap binding protein subunit 1 [K12882]
* Ncbp2 (103738499): nuclear cap binding protein subunit 2 [K12883]
* Eif4a3 (103730586): eukaryotic translation initiation factor 4A3 [K13025; EC 5.6.2.7]
* Fus (103726321): FUS RNA binding protein [K13098]
* Pnn (103730752): pinin, desmosome associated protein [K13114]
* 103728416: polyadenylate-binding protein 1-like 2 [K13126]
* Pabpc1 (103732835): poly(A) binding protein cytoplasmic 1 [K13126]
* Pabpc4 (103736696): poly(A) binding protein cytoplasmic 4 [K13126]
* Pabpc4l (103738008): poly(A) binding protein cytoplasmic 4 like [K13126]
* Pabpc1l (103748400): poly(A) binding protein cytoplasmic 1 like [K13126]
* Pabpc5 (103749598): poly(A) binding protein cytoplasmic 5 [K13126]
* Srrm1 (103725055): serine and arginine repetitive matrix 1 [K13171]
* Rngtt (103733076): RNA guanylyltransferase and 5'-phosphatase [K13917; EC 2.7.7.50, 3.6.1.74]
* 103724746: nuclear RNA export factor 2-like [K14284]
* 103724751: nuclear RNA export factor 2-like [K14284]
* Nxf3 (103733667): nuclear RNA export factor 3 [K14284]
* Nxf1 (103737663): nuclear RNA export factor 1 [K14284]
* 103746221: nuclear RNA export factor 2-like [K14284]
* Nxt1 (103737360): nuclear transport factor 2 like export factor 1 [K14285]
* Nxt2 (103750025): nuclear transport factor 2 like export factor 2 [K14285]
* Pym1 (103738820): PYM homolog 1, exon junction complex associated factor [K14294]
* Casc3 (103731117): cancer susceptibility candidate 3 [K14323]
* Sap18 (103726713): Sin3A associated protein 18 [K14324]
* Rnps1 (103743821): RNA binding protein with serine rich domain 1 [K14325]
* Upf1 (103726857): UPF1, RNA helicase and ATPase [K14326; EC 5.6.2.5, 5.6.2.3]
* Upf3a (103730620): UPF3 regulator of nonsense transcripts homolog A (yeast) [K14328]
* Upf3b (103742940): UPF3 regulator of nonsense transcripts homolog B (yeast) [K14328]
* Papola (103727663): poly(A) polymerase alpha [K14376; EC 2.7.7.19]
* 103728783: poly(A) polymerase type 3-like [K14376; EC 2.7.7.19]
* Papolg (103743240): poly(A) polymerase gamma [K14376; EC 2.7.7.19]
* Papolb (103748665): poly(A) polymerase beta [K14376; EC 2.7.7.19]
* Pabpn1 (103739461): polyadenylate-binding protein 2 [K14396]
* Pabpn1l (103740002): poly(A) binding protein nuclear 1 like, cytoplasmic [K14396]
* Nudt21 (103749856): nudix hydrolase 21 [K14397]
* Cpsf7 (103729114): cleavage and polyadenylation specific factor 7 [K14398]
* Cpsf6 (103745081): cleavage and polyadenylation specific factor 6 [K14398]
* Clp1 (103736636): cleavage and polyadenylation factor I subunit 1 [K14399; EC 2.7.1.78]
* Pcf11 (103742982): PCF11 cleavage and polyadenylation factor subunit [K14400]
* Cpsf1 (103735250): cleavage and polyadenylation specific factor 1 [K14401]
* Cpsf2 (103724600): cleavage and polyadenylation specific factor 2 [K14402]
* Cpsf3 (103747630): cleavage and polyadenylation specific factor 3 [K14403; EC 3.1.27.-]
* Cpsf4 (103726468): cleavage and polyadenylation specific factor 4 [K14404]
* Cpsf4l (103732798): cleavage and polyadenylation specific factor 4 like [K14404]
* Fip1l1 (103734397): factor interacting with PAPOLA and CPSF1 [K14405]
* Cstf1 (103741706): cleavage stimulation factor subunit 1 [K14406]
* Cstf2t (103732507): cleavage stimulation factor subunit 2 tau variant [K14407]
* Cstf2 (103746209): cleavage stimulation factor subunit 2 [K14407]
* Cstf3 (103748783): cleavage stimulation factor subunit 3 [K14408]
* Smg7 (103726675): SMG7, nonsense mediated mRNA decay factor [K14409]
* Dazap1 (103737327): DAZ associated protein 1 [K14411]
* Msi1 (103740000): musashi RNA binding protein 1 [K14411]
* Msi2 (103741798): musashi RNA binding protein 2 [K14411]
* Hbs1l (103724911): HBS1 like translational GTPase [K14416]
* Wdr82 (103747484): WD repeat domain 82 [K14962]
* Wdr33 (103724856): WD repeat domain 33 [K15542]
* Ssu72 (103749755): SSU72 homolog, RNA polymerase II CTD phosphatase [K15544; EC 3.1.3.16]
* Ddx19b (103725683): DEAD-box helicase 19B [K18655; EC 5.6.2.7]
* 103725684: ATP-dependent RNA helicase DDX19A [K18655; EC 5.6.2.7]
* Gle1 (103742856): GLE1, RNA export mediator [K18723]
* Tardbp (103732929): TAR DNA binding protein [K23600]
